Pathway: ABC transporters - Serratia liquefaciens
KEGG pathway slq02010
Organism: Serratia liquefaciens (Prokaryotes > Bacteria > Enterobacteria > Serratia)
Derived from the reference map by orthology, which does not show that the pathway is active here.
Only part of this genome's gene assignments is listed here.
Class: Environmental Information Processing > Membrane transport

## Interactions and regulation (reference wiring, genes placed by orthology)
* Key: -> activation, -| inhibition, => induced expression, =| repressed expression, --- binding, -+- dissociation, ..> indirect effect, -/- lost interaction, ... state change.
* Sulfate/Thiosulfate is linked to the complex of M495_17800 [cysA] + cysW + M495_17810 [cysU] + M495_17815 [cysP] (relation type not given)
* Orthophosphate is linked to the complex of pstB/M495_24655 [pstB] + pstA/M495_18215 [pstA] + pstC/M495_18220 [pstC] + M495_04475 [pstS]/M495_24640 [pstS] (relation type not given)
* L-Lysine/L-Arginine/L-Ornithine is linked to the complex of M495_06295 [argT] + M495_11885 [hisQ]/M495_17085 [hisQ] + M495_11890 [hisM]/M495_17080 [hisM] + M495_17075 [hisP] (relation type not given)
* L-Glutamine is linked to the complex of M495_06940 [glnQ] + glnP + glnH (relation type not given)
* Orthophosphoric monoester is linked to the complex of M495_06515 [phnC] + M495_06525 [phnE]/M495_06530 [phnE] + M495_06520 [phnD] (relation type not given)
* L-Histidine is linked to the complex of M495_17075 [hisP] + M495_11885 [hisQ]/M495_17085 [hisQ] + M495_11890 [hisM]/M495_17080 [hisM] + M495_11880 [hisJ]/M495_16400 [hisJ]/M495_17090 [hisJ] (relation type not given)
* Lipopolysaccharide is linked to the complex of M495_07550 [wzt] + M495_07545 [wzm] (relation type not given)
* Taurine is linked to the complex of tauB + M495_23050 [tauC] + tauA (relation type not given)
* Alkanesulfonate is linked to the complex of ssuB + ssuC + M495_08210 [ssuA] (relation type not given)
* 4-Amino-5-hydroxymethyl-2-methylpyrimidine/N-Formyl-4-amino-5-aminomethyl-2-methylpyrimidine is linked to the complex of M495_16030 [thiZ] + M495_16035 [thiX] + M495_16040 [thiY] (relation type not given)
* L-Arginine is linked to the complex of M495_07830 [artP] + M495_07820 [artQ] + artM + M495_07825 [artI] + M495_07810 [artJ] (relation type not given)
* L-Glutamate/L-Aspartate is linked to the complex of artP + M495_05420 [gltJ] + M495_05415 [gltK] + M495_05425 [gltI] (relation type not given)
* Thiamine is linked to the complex of thiQ + thiP + M495_03045 [thiB] (relation type not given)
* Fe3+ is linked to the complex of M495_12610 [afuC]/M495_16000 [afuC]/M495_20635 [afuC] + M495_12605 [afuB]/M495_15995 [afuB]/M495_20640 [afuB] + M495_12600 [afuA]/M495_15990 [afuA]/M495_20645 [afuA] (relation type not given)
* Molybdate is linked to the complex of M495_05870 [modF] + M495_05920 [modC] + modB + modA/M495_06330 [modA] (relation type not given)
* L-Cystine is linked to the complex of M495_15100 [tcyC] + M495_15105 [tcyB] + M495_15110 [tcyA] (relation type not given)
* Lipoprotein is linked to the complex of lolD + M495_09795 [lolC_E_F]/M495_09805 [lolC_E_F] (relation type not given)
* Putrescine is linked to the complex of M495_07795 [potI] + potG + M495_07780 [potF] + M495_07790 [potH] (relation type not given)
* Lipopolysaccharide is linked to the complex of M495_21995 [lptB] + M495_02150 [lptG]/M495_15900 [lptG] + M495_02145 [lptF]/M495_15895 [lptF] (relation type not given)
* Heme is linked to the complex of M495_17395 [ccmA] + M495_17390 [ccmB] + M495_17385 [ccmC] (relation type not given)
* Maltose/Maltodextrin is linked to the complex of M495_12510 [malK] group (M495_12510 [malK], M495_22510 [malK], M495_11425 [msmX], M495_12795 [msmX], M495_14730 [msmX]) + malG + malF + malE (relation type not given)
* Betaine/Choline/L-Proline is linked to the complex of M495_19440 [proV] + M495_03365 [proW]/M495_19445 [proW] + proX (relation type not given)
* Betaine/Choline/L-Proline is linked to the complex of M495_06745 [opuA] + M495_06740 [opuBD]/M495_06750 [opuBD] + M495_06735 [opuC] (relation type not given)
* Galactose oligosaccharide/Cyclomaltodextrin/Maltodextrin is linked to M495_12510 [malK] group (relation type not given)
* L-Valine/L-Leucine/L-Isoleucine is linked to the complex of livF/M495_12685 [livF]/M495_16340 [livF] + livG/M495_12680 [livG] + livM/M495_12675 [livM]/M495_16350 [livM] + M495_01005 [livH]/M495_12670 [livH]/M495_16355 [livH] + M495_01000 [livK]/M495_12690 [livK]/M495_16360 [livK] (relation type not given)
* Melibiose/Raffinose/Isomaltotriose is linked to M495_11425 [msmX]/M495_12795 [msmX]/M495_14730 [msmX] (relation type not given)
* Mannitol/D-Sorbitol is linked to M495_12510 [malK] group (relation type not given)
* D-Methionine is linked to the complex of metN/M495_06445 [metN] + M495_06440 [metI]/M495_19570 [metI] + metQ/M495_06435 [metQ] (relation type not given)
* Urea is linked to the complex of M495_05970 [urtE]/M495_06605 [urtE] + M495_06600 [urtD] + M495_06595 [urtC] + M495_06590 [urtB] + M495_06585 [urtA] (relation type not given)
* Sucrose/Maltose/alpha,alpha-Trehalose is linked to M495_11425 [msmX]/M495_12795 [msmX]/M495_14730 [msmX] (relation type not given)
* Oligopeptide is linked to the complex of M495_13515 [oppF] + oppD + M495_13525 [oppC] + oppB + M495_12595 [oppA] group (M495_12595 [oppA], M495_13035 [oppA], M495_13535 [oppA], M495_13540 [oppA]) (relation type not given)
* Dipeptide/Heme/5-Aminolevulinate is linked to the complex of dppF + dppD + M495_00520 [dppC] + M495_00515 [dppB] + M495_00510 [dppA]/M495_04140 [dppA]/M495_17680 [dppA] (relation type not given)
* alpha,alpha-Trehalose/Maltose is linked to the complex of M495_12510 [malK]/M495_22510 [malK] + M495_12520 [thuG] + M495_12525 [thuF] + M495_12530 [thuE] (relation type not given)
* Glutathione is linked to the complex of M495_07270 [gsiA] + M495_07285 [gsiD] + M495_07280 [gsiC] + M495_07275 [gsiB] (relation type not given)
* Cellobiose is linked to the complex of M495_11425 [msmX]/M495_12795 [msmX]/M495_14730 [msmX] + M495_14720 [cebG] + M495_14715 [cebF] + M495_14710 [cebE] (relation type not given)
* alpha-1,5-L-Arabinobiose/alpha-1,5-L-Arabinotriose/alpha-1,5-L-Arabinotetraose is linked to M495_11425 [msmX]/M495_12795 [msmX]/M495_14730 [msmX] (relation type not given)
* Chitobiose is linked to M495_11425 [msmX]/M495_12795 [msmX]/M495_14730 [msmX] (relation type not given)
* Phospholipid is linked to the complex of M495_21960 [mlaF] + M495_21955 [mlaE] + M495_21945 [mlaC] + M495_21950 [mlaD] + M495_21940 [mlaB] (relation type not given)
* Vitamin B12 is linked to the complex of M495_10670 [btuD] + M495_10660 [btuC] + M495_03295 [btuF] (relation type not given)
* Coelichelin/Fe-enterobactin is linked to the complex of M495_17635 [fepB] + M495_17645 [fepD] + M495_17655 [fepC] + M495_17650 [fepG] (relation type not given)
* Fe(III)hydroxamate is linked to the complex of M495_20765 [fhuD] + M495_20760 [fhuB] + M495_20770 [fhuC] (relation type not given)
* D-Glucose/D-Mannose is linked to M495_11425 [msmX]/M495_12795 [msmX]/M495_14730 [msmX] (relation type not given)
* Zinc cation is linked to the complex of znuC + znuB + znuA (relation type not given)
* Fe2+/Manganese is linked to the complex of M495_10360 [sitB] + M495_10350 [sitD] + M495_10355 [sitC] + M495_10365 [sitA] (relation type not given)
* L-Arabinose is linked to the complex of araG + araH + M495_11170 [araF] (relation type not given)
* Methyl beta-D-galactoside is linked to the complex of M495_07340 [mglA] + mglC + M495_07335 [mglB] (relation type not given)
* D-Xylose is linked to the complex of M495_00330 [xylG] + M495_00335 [xylH] + xylF (relation type not given)
* AI-2/D-Ribose/D-Xylose is linked to the complex of M495_04405 [rbsA] group (M495_04405 [rbsA], M495_09615 [rbsA], M495_20515 [rbsA], M495_24535 [rbsA]) + rbsC/M495_04410 [rbsC]/M495_20520 [rbsC] + M495_04415 [rbsB] group (M495_04415 [rbsB], M495_09610 [rbsB], M495_11860 [rbsB], M495_20525 [rbsB], M495_24525 [rbsB]) (relation type not given)
* D-Galactofuranose is linked to the complex of M495_23880 [ytfQ] + M495_23875 [ytfR] + M495_23865 [ytfT]/M495_23870 [ytfT] (relation type not given)
* sn-Glycerol 3-phosphate is linked to the complex of M495_01040 [ugpE] + M495_01035 [ugpA] + M495_01030 [ugpB] (relation type not given)
* myo-Inositol is linked to the complex of M495_09495 [inositol transport system ATP-binding protein] + M495_09500 [inositol transport system permease protein] + M495_09490 [inositol transport system substrate-binding protein]/M495_09505 [inositol transport system substrate-binding protein]/M495_12410 [inositol transport system substrate-binding protein] (relation type not given)

## Genes
* livG (M495_01015): amino acid ABC transporter ATP-binding protein [K01995]
* M495_12680: ABC transporter [K01995]
* livG (M495_16345): amino acid ABC transporter ATP-binding protein [K01995]
* livF (M495_01020): amino acid ABC transporter ATP-binding protein [K01996]
* M495_12685: amino acid ABC transporter ATPase [K01996]
* M495_16340: amino acid ABC transporter ATPase [K01996]
* M495_01005: branched-chain amino acid transporter permease subunit LivH [K01997]
* M495_12670: ABC transporter permease [K01997]
* M495_16355: branched-chain amino acid transporter permease subunit LivH [K01997]
* livM (M495_01010): leucine/isoleucine/valine transporter permease subunit [K01998]
* M495_12675: ABC transporter ATP-binding protein [K01998]
* M495_16350: branched-chain amino acid ABC transporter permease [K01998]
* M495_01000: amino acid ABC transporter substrate-binding protein [K01999]
* M495_12690: amino acid ABC transporter substrate-binding protein [K01999]
* M495_16360: ABC transporter [K01999]
* M495_19440: glycine/betaine ABC transporter ATP-binding protein [K02000; EC 7.6.2.9]
* M495_03365: hypothetical protein [K02001]
* M495_19445: glycine betaine transporter membrane protein [K02001]
* proX (M495_19450): glycine\/betaine ABC transporter substrate-binding protein [K02002]
* proX (M495_19455): glycine\/betaine ABC transporter substrate-binding protein [K02002]
* M495_12610: amino acid ABC transporter substrate-binding protein [K02010; EC 7.2.2.7]
* M495_16000: sugar ABC transporter substrate-binding protein [K02010; EC 7.2.2.7]
* M495_20635: lipase [K02010; EC 7.2.2.7]
* M495_12605: iron ABC transporter permease [K02011]
* M495_15995: iron ABC transporter permease [K02011]
* M495_20640: spermidine\/putrescine ABC transporter permease [K02011]
* M495_12600: iron ABC transporter substrate-binding protein [K02012]
* M495_15990: iron ABC transporter substrate-binding protein [K02012]
* M495_20645: iron ABC transporter substrate-binding protein [K02012]
* M495_05920: molybdenum ABC transporter ATP-binding protein [K02017; EC 7.3.2.5]
* modB (M495_05915): molybdate ABC transporter permease [K02018]
* modA (M495_05910): molybdenum ABC transporter substrate-binding protein [K02020]
* M495_06330: molybdenum ABC transporter substrate-binding protein [K02020]
* pstB (M495_18210): phosphate ABC transporter ATP-binding protein [K02036; EC 7.3.2.1]
* M495_24655: phosphate ABC transporter ATP-binding protein [K02036; EC 7.3.2.1]
* M495_18220: phosphate ABC transporter permease [K02037]
* pstC (M495_24645): phosphate transporter permease subunit PstC [K02037]
* M495_18215: phosphate ABC transporter permease [K02038]
* pstA (M495_24650): phosphate transporter permease subunit PtsA [K02038]
* M495_04475: phosphate ABC transporter substrate-binding protein [K02040]
* M495_24640: phosphate ABC transporter substrate-binding protein [K02040]
* M495_06515: phosphonate ABC transporter ATP-binding protein [K02041; EC 7.3.2.2]
* M495_06525: phosphonate ABC transporter permease [K02042]
* M495_06530: phosphonate ABC transporter permease [K02042]
* M495_06520: phosphonate ABC transporter substrate-binding protein [K02044]
* M495_17800: sulfate ABC transporter ATP-binding protein [K02045; EC 7.3.2.3]
* M495_17810: sulfate\/thiosulfate transporter subunit [K02046]
* cysW (M495_17805): sulfate\/thiosulfate transporter permease subunit [K02047]
* M495_17815: thiosulfate transporter subunit [K02048]
* thiQ (M495_03035): thiamine ABC transporter ATP-binding protein [K02062; EC 7.6.2.15]
* thiP (M495_03040): thiamine transporter membrane protein [K02063]
* M495_03045: thiamine ABC transporter substrate-binding protein [K02064]
* M495_21960: organic solvent ABC transporter ATP-binding protein [K02065]
* M495_21955: ABC transporter permease [K02066]
* M495_21950: phospholipid ABC transporter substrate-binding protein [K02067]
* M495_06445: methionine ABC transporter ATP-binding protein [K02071]
* metN (M495_19565): methionine ABC transporter ATP-binding protein [K02071]
* M495_06440: methionine import system permease MetP [K02072]
* M495_19570: methionine ABC transporter permease [K02072]
* metQ (M495_06230): methionine ABC transporter substrate-binding protein [K02073]
* M495_06435: methionine ABC transporter substrate-binding protein [K02073]
* metQ (M495_09530): methionine ABC transporter substrate-binding protein [K02073]
* metQ (M495_19575): methionine ABC transporter substrate-binding protein [K02073]
* M495_17395: cytochrome C biogenesis protein CcmA [K02193; EC 7.6.2.5]
* M495_17390: heme ABC transporter permease [K02194]
* M495_17385: heme ABC transporter permease [K02195]
* M495_17380: heme exporter protein CcmD [K02196]
* M495_15110: cystine transporter subunit [K02424]
* M495_20060: ABC transporter ATP-binding protein [K02471]
* M495_07910: ABC transporter [K05685; EC 7.6.2.-]
* M495_08710: macrolide ABC transporter ATP-binding protein [K05685; EC 7.6.2.-]
* M495_17790: macrolide ABC transporter ATP-binding protein [K05685; EC 7.6.2.-]
* M495_05870: molybdenum ABC transporter ATP-binding protein [K05776]
* M495_01030: glycerol-3-phosphate ABC transporter substrate-binding protein [K05813]
* M495_01035: glycerol-3-phosphate transporter permease [K05814]
* M495_01040: glycerol-3-phosphate transporter membrane protein [K05815]
* M495_06735: osmoprotectant uptake system substrate-binding protein [K05845]
* M495_06740: osmoprotectant uptake system permease [K05846]
* M495_06750: osmoprotectant uptake system permease [K05846]
* M495_06745: ATP-binding protein [K05847; EC 7.6.2.9]
* M495_10660: vtamin B12-transporter permease [K06073]
* M495_10670: vitamin B12 ABC transporter ATPase [K06074; EC 7.6.2.8]
* M495_20110: multidrug ABC transporter ATP-binding protein [K06159]
* M495_24540: D-ribose pyranase [K06726; EC 5.4.99.62]
* M495_03295: vitamin B12 transporter [K06858]
* M495_21995: lipopolysaccharide ABC transporter ATP-binding protein [K06861; EC 7.5.2.5]
* M495_02145: lipopolysaccharide ABC transporter permease LptF [K07091]
* M495_15895: permease [K07091]
* M495_21940: anti-sigma B factor antagonist [K07122]
* M495_21945: organic solvent ABC transporter substrate-binding protein [K07323]
* M495_07545: hypothetical protein [K09690]
* M495_07550: sugar ABC transporter ATP-binding protein [K09691; EC 7.5.2.14]
* M495_09795: transporter [K09808]
* M495_09805: transporter [K09808]
* lolD (M495_09800): peptide ABC transporter ATP-binding protein [K09810; EC 7.6.2.-]
* ftsX (M495_00975): cell division protein FtsX [K09811]
* M495_00970: cell division protein FtsE [K09812]
* znuA (M495_13925): zinc ABC transporter substrate-binding protein [K09815]
* znuB (M495_13935): zinc transporter [K09816]
* znuC (M495_13930): zinc transporter [K09817; EC 7.2.2.20]
* M495_07810: arginine ABC transporter substrate-binding protein [K09996]
* M495_07825: arginine ABC transporter substrate-binding protein [K09997]
* artM (M495_07815): arginine transporter permease subunit ArtM [K09998]
* M495_07820: arginine transporter permease subunit ArtQ [K09999]
* M495_07830: arginine ABC transporter ATP-binding protein [K10000; EC 7.4.2.1]
* M495_05425: amino acid transporter [K10001]
* M495_05415: glutamate\/aspartate transporter permease GltK [K10002]
* M495_05420: glutamate\/aspartate ABC transporter permease GltJ [K10003]
* artP (M495_05410): arginine ABC transporter ATP-binding protein [K10004; EC 7.4.2.1]
* M495_15105: amino acid ABC transporter permease [K10009]
* M495_15100: ABC transporter [K10010; EC 7.4.2.1]
* M495_06295: ABC transporter substrate-binding protein [K10013]
* M495_11880: ABC transporter substrate-binding protein [K10014]
* M495_16400: ABC transporter substrate-binding protein [K10014]
* M495_17090: amino acid ABC transporter substrate-binding protein [K10014]
* M495_11890: polar amino acid ABC transporter permease [K10015]
* M495_17080: histidine\/lysine\/arginine\/ornithine ABC transporter permease HisM [K10015]
* M495_11885: histidine\/lysine\/arginine\/ornithine ABC transporter permease HisQ [K10016]
* M495_17085: histidine\/lysine\/arginine\/ornithine ABC transporter permease HisQ [K10016]
* M495_17075: ABC transporter [K10017; EC 7.4.2.1]
* glnH (M495_06950): amino acid ABC transporter substrate-binding protein [K10036]
* glnP (M495_06945): glutamine ABC transporter permease [K10037]
* M495_06940: ABC transporter [K10038; EC 7.4.2.1]
* malE (M495_22520): sugar ABC transporter substrate-binding protein [K10108]
* malF (M495_22525): maltose transporter membrane protein [K10109]
* malG (M495_22530): maltose transporter permease [K10110]
* M495_12510: sugar ABC transporter ATP-binding protein [K10111; EC 7.5.2.-]
* M495_22510: sugar ABC transporter ATP-binding protein [K10111; EC 7.5.2.-]
* M495_11425: sugar ABC transporter ATP-binding protein [K10112; EC 7.5.2.-]
* M495_12795: sugar ABC transporter ATP-binding protein [K10112; EC 7.5.2.-]
* M495_14730: sugar ABC transporter ATP-binding protein [K10112; EC 7.5.2.-]
* M495_12530: ABC transporter substrate-binding protein [K10236]
* M495_12525: ABC transporter permease [K10237]
* M495_12520: sugar ABC transporter permease [K10238]
* M495_14710: ABC transporter substrate-binding protein [K10240]
* M495_14715: ABC transporter permease [K10241]
* M495_14720: ABC transporter permease [K10242]
* M495_04415: RbsB [K10439]
* M495_09610: RbsB [K10439]
* M495_11860: MocB [K10439]
* M495_20525: hypothetical protein [K10439]
* M495_24525: D-ribose transporter subunit RbsB [K10439]
* M495_04410: ribose ABC transporter permease [K10440]
* rbsC (M495_09620): ribose ABC transporter permease [K10440]
* M495_20520: ABC transporter permease [K10440]
* rbsC (M495_24530): ribose ABC transporter permease [K10440]
* M495_04405: D-ribose transporter ATP binding protein [K10441; EC 7.5.2.7]
* M495_09615: RbsA [K10441; EC 7.5.2.7]
* M495_20515: sugar ABC transporter ATPase [K10441; EC 7.5.2.7]
* M495_24535: D-ribose transporter ATP binding protein [K10441; EC 7.5.2.7]
* M495_11170: arabinose ABC transporter substrate-binding protein [K10537]
* araH (M495_11180): arabinose ABC transporter permease [K10538]
* araG (M495_11175): arabinose ABC transporter ATP-binding protein [K10539; EC 7.5.2.12]
* M495_07335: methyl-galactoside ABC transporter substrate-binding protein [K10540]
* mglC (M495_07345): beta-methylgalactoside transporter [K10541]
* M495_07340: D-ribose transporter ATP binding protein [K10542; EC 7.5.2.11]
* xylF (M495_00325): xylose ABC transporter substrate-binding protein [K10543]
* M495_00335: xylose ABC transporter permease [K10544]
* M495_00330: xylose ABC transporter ATP-binding protein [K10545; EC 7.5.2.10]
* M495_23875: sugar ABC transporter ATP-binding protein [K10820; EC 7.5.2.9]
* M495_13515: peptide ABC transporter ATP-binding protein [K10823]
* M495_20770: iron-hydroxamate transporter ATP-binding protein [K10829; EC 7.2.2.16]
* tauB (M495_23055): taurine ABC transporter ATP-binding protein [K10831; EC 7.6.2.7]
* M495_07780: putrescine\/spermidine ABC transporter substrate-binding protein [K11073]
* M495_07795: putrescine\/spermidine ABC transporter permease [K11074]
* M495_07790: putrescine\/spermidine ABC transporter permease [K11075]
* potG (M495_07785): putrescine/spermidine ABC transporter ATP-binding protein [K11076; EC 7.6.2.16]
* M495_08075: ATP-binding protein [K11085; EC 7.5.2.6]
* M495_10365: periplasmic chelated iron-binding protein yfeA [K11604]
* M495_10355: membrane protein [K11605]
* M495_10350: iron ABC transporter permease [K11606]
* M495_10360: iron ABC transporter permease [K11607]
* M495_02150: lipopolysaccharide ABC transporter permease [K11720]
* M495_15900: hypothetical protein [K11720]
* M495_06585: branched-chain amino acid ABC transporter substrate-binding protein [K11959]
* M495_06590: urea ABC transporter permease [K11960]
* M495_06595: amino acid ABC transporter permease [K11961]
* M495_06600: urea ABC transporter ATP-binding protein [K11962]
* M495_05970: branched-chain amino acid ABC transporter ATP-binding protein [K11963]
* M495_06605: urea ABC transporter ATP-binding protein [K11963]
* M495_00510: peptide ABC transporter substrate-binding protein [K12368]
* M495_04140: peptide ABC transporter substrate-binding protein [K12368]
* M495_17680: peptide ABC transporter substrate-binding protein [K12368]
* M495_00515: peptide ABC transporter permease [K12369]
* M495_00520: peptide ABC transporter [K12370]
* dppD (M495_00525): peptide ABC transporter ATP-binding protein [K12371]
* dppF (M495_00530): peptide ABC transporter ATP-binding protein [K12372]
* M495_07510: peptidase [K12536]
* M495_11545: peptidase C39 [K13409]
* M495_07275: glutathione ABC transporter substrate-binding protein GsiB [K13889]
* M495_07280: glutathione ABC transporter permease [K13890]
* M495_07285: glutathione ABC transporter permease GsiD [K13891]
* M495_07270: glutathione ABC transporter ATP-binding protein [K13892]
* M495_16605: peptide ABC transporter substrate-binding protein [K13893]
* M495_16610: microcin C ABC transporter permease YejB [K13894]
* M495_16615: microcin C ABC transporter permease [K13895]
* M495_16620: microcin C ABC transporter ATP-binding protein YejF [K13896]
* M495_21605: hypothetical protein [K14698; EC 7.-.-.-]
* M495_21610: hypothetical protein [K14699; EC 7.-.-.-]
* tauA (M495_23060): taurine ABC transporter substrate-binding protein [K15551]
* M495_23050: taurine ABC transporter permease [K15552]
* M495_08210: sulfonate ABC transporter substrate-binding protein [K15553]
* ssuC (M495_08200): sulfonate ABC transporter [K15554]
* ssuB (M495_08195): aliphatic sulfonate ABC transporter ATP-binding protein [K15555; EC 7.6.2.14]
* M495_12595: ABC transporter substrate-binding protein [K15580]
* M495_13035: peptide ABC transporter substrate-binding protein [K15580]
* M495_13535: peptide ABC transporter substrate-binding protein [K15580]
* M495_13540: peptide ABC transporter substrate-binding protein [K15580]
* oppB (M495_13530): peptide ABC transporter permease [K15581]
* M495_13525: peptide ABC transporter permease [K15582]
* oppD (M495_13520): peptide ABC transporter ATP-binding protein [K15583]
* M495_16040: ABC transporter ATP-binding protein [K15598]
* M495_16035: ABC transporter permease [K15599]
* M495_16030: ABC transporter ATPase [K15600]
* M495_07940: glutathione ABC transporter ATP-binding protein [K16012]
* M495_07945: glutathione ABC transporter ATP-binding protein [K16013]
* M495_09490: MocB [K17213]
* M495_09505: rhizopine-binding protein [K17213]
* M495_12410: rhizopine-binding protein [K17213]
* M495_09500: RbsC [K17214]
* M495_09495: D-ribose transporter ATP binding protein [K17215]
* M495_04760: multidrug ABC transporter ATP-binding protein [K18889]
* M495_04765: multidrug ABC transporter ATP-binding protein [K18890]
* M495_13115: SapA [K19226]
* M495_13120: peptide ABC transporter permease [K19227]
* M495_13125: peptide ABC transporter permease [K19228]
* M495_13130: peptide ABC transporter ATP-binding protein [K19229]
* M495_13135: peptide ABC transporter ATP-binding protein [K19230]
* M495_24120: sulfate transporter subunit [K23163]
* M495_17635: antibiotic ABC transporter substrate-binding protein [K23185]
* M495_17645: iron-enterobactin transporter membrane protein [K23186]
* M495_17650: iron-enterobactin transporter permease [K23187]
* M495_17655: iron-enterobactin transporter ATP-binding protein [K23188; EC 7.2.2.17, 7.2.2.-]
* M495_20765: iron-hydroxamate transporter substrate-binding subunit [K23227]
* M495_20760: iron-hydroxamate transporter permease subunit [K23228]
* M495_23880: sugar ABC transporter substrate-binding protein [K23508]
* M495_23865: sugar ABC transporter permease [K23509]
* M495_23870: sugar ABC transporter permease [K23509]
* M495_21345: sugar ABC transporter substrate-binding protein [K23545]
* M495_21335: sugar ABC transporter permease [K23546]
* M495_21340: heme ABC transporter ATP-binding protein [K23547]
* M495_20140: metal ABC transporter permease [K24821]
